Organism: Spiribacter curvatus. Proteins placed by automatic annotation (unreviewed entries).

Sub-pathway: CoA from (R)-pantothenate
Step 1 of 5: pantothenate kinase (EC 2.7.1.33). Genes: coaX (SPICUR_08600, U5T8R5)
  (R)-pantothenate + ATP = (R)-4'-phosphopantothenate + ADP + H(+) [RHEA:16373]
Step 3 of 5: phosphopantothenoylcysteine decarboxylase (EC 4.1.1.36); phosphopantothenate--cysteine ligase (CTP) (EC 6.3.2.5). Genes: coaBC (SPICUR_01170, U5T1G8)
  N-[(R)-4-phosphopantothenoyl]-L-cysteine + H(+) = (R)-4'-phosphopantetheine + CO2 [RHEA:16793]
  (R)-4'-phosphopantothenate + L-cysteine + CTP = N-[(R)-4-phosphopantothenoyl]-L-cysteine + CMP + diphosphate + H(+) [RHEA:19397]
Step 4 of 5: pantetheine-phosphate adenylyltransferase (EC 2.7.7.3). Genes: coaD (SPICUR_01215, U5T158)
  (R)-4'-phosphopantetheine + ATP + H(+) = 3'-dephospho-CoA + diphosphate [RHEA:19801]
Step 5 of 5: dephospho-CoA kinase (EC 2.7.1.24). Genes: coaE (SPICUR_07570, U5T4K5)
  3'-dephospho-CoA + ATP = ADP + CoA + H(+) [RHEA:18245]

Pathway: coenzyme A biosynthesis (cofactor biosynthesis) in Spiribacter curvatus.
